Carbohydrate-active enzymes of one genome, by CAZy family (locus or protein name [GenBank protein]).
Glycoside Hydrolases (GH) in 36 proteins; GlycosylTransferases (GT) in 49 proteins; Polysaccharide Lyases (PL) in 2 proteins; Carbohydrate Esterases (CE) in 4 proteins; Auxiliary Activitys (AA) in 1 proteins; Carbohydrate-Binding Modules (CBM) in 9 proteins

GH3 (2): SAMN04490189_1097 [SDC97584.1]; SAMN04490189_4368 [SDE12293.1]
GH13 (3): SAMN04490189_5603 [SDE50387.1]; SAMN04490189_5590 [SDE50037.1]; SAMN04490189_5605 [SDE50419.1]
GH15 (1): SAMN04490189_0481 [SDC76612.1]
GH17 (1): SAMN04490189_0734 [SDC85667.1]
GH17+GT2 (1): SAMN04490189_1314 [SDD05349.1]
GH18 (1): SAMN04490189_0207 [SDC66170.1]
GH19 (3): SAMN04490189_0991 [SDC94170.1]; SAMN04490189_1222 [SDD01724.1]; SAMN04490189_2566 [SDD49196.1]
GH20 (1): SAMN04490189_1523 (fragment) [SDD11954.1]
GH23 (4): SAMN04490189_4707 [SDE21471.1]; SAMN04490189_1407 [SDD08594.1]; SAMN04490189_4214 [SDE07025.1]; SAMN04490189_4355 [SDE11842.1]
GH23+CBM50+CBM50 (1): SAMN04490189_0066 [SDC61085.1]
GH24 (1): SAMN04490189_4438 [SDE14485.1]
GH33 (1): neuraminidase [SDE32224.1]
GH50 (1): SAMN04490189_1164 [SDC99762.1]
GH73 (1): SAMN04490189_0832 [SDC88946.1]
GH77 (1): SAMN04490189_5589 [SDE49952.1]
GH102 (1): SAMN04490189_2876 [SDD59295.1]
GH103 (2): SAMN04490189_3202 [SDD71961.1]; SAMN04490189_3194 [SDD71412.1]
GH186 (2): SAMN04490189_2050 [SDD29788.1]; SAMN04490189_1366 [SDD07141.1]
GHnc (4): SAMN04490189_5337 [SDE41992.1]; SAMN04490189_4393 [SDE13145.1]; SAMN04490189_4098 [SDE03428.1]; SAMN04490189_3195 [SDD71444.1]
GT2 (11): SAMN04490189_2049 [SDD29742.1]; SAMN04490189_4749 [SDE22868.1]; SAMN04490189_1450 [SDD10044.1]; SAMN04490189_1989 [SDD27530.1]; SAMN04490189_0821 [SDC88577.1]; SAMN04490189_5482 [SDE46156.1]; SAMN04490189_2247 [SDD36299.1]; SAMN04490189_0980 [SDC93812.1]; SAMN04490189_5596 [SDE50196.1]; SAMN04490189_1941 [SDD25654.1]; SAMN04490189_4750 [SDE22895.1]
GT2+GT2+GTnc (1): SAMN04490189_0829 [SDC88838.1]
GT4 (14): SAMN04490189_1953 [SDD26216.1]; SAMN04490189_2446 [SDD44245.1]; SAMN04490189_4752 [SDE22952.1]; SAMN04490189_2447 [SDD44284.1]; SAMN04490189_2454 [SDD44585.1]; SAMN04490189_2448 [SDD44321.1]; SAMN04490189_4189 [SDE06308.1]; SAMN04490189_2455 [SDD44628.1]; SAMN04490189_1945 [SDD25803.1]; SAMN04490189_1942 [SDD25709.1]; SAMN04490189_4396 [SDE13236.1]; SAMN04490189_4185 [SDE06205.1]; SAMN04490189_3779 [SDD93613.1]; SAMN04490189_1524 [SDD11983.1]
GT5 (1): SAMN04490189_5587 [SDE49898.1]
GT9 (2): SAMN04490189_1955 [SDD26285.1]; SAMN04490189_1954 [SDD26240.1]
GT19 (1): SAMN04490189_1287 [SDD04260.1]
GT28 (1): SAMN04490189_3521 [SDD83928.1]
GT30 (1): SAMN04490189_1929 [SDD25210.1]
GT35 (1): SAMN04490189_2073 [SDD30611.1]
GT44 (2): SAMN04490189_1806 [SDD21493.1]; SAMN04490189_1805 [SDD21461.1]
GT51 (3): SAMN04490189_2018 [SDD28636.1]; SAMN04490189_2816 [SDD57285.1]; SAMN04490189_3387 [SDD79249.1]
GT83 (2): SAMN04490189_5475 [SDE45994.1]; SAMN04490189_5485 [SDE46291.1]
GT104 (1): SAMN04490189_4235 [SDE07704.1]
GT119 (2): SAMN04490189_3520 [SDD83899.1]; SAMN04490189_3193 [SDD71373.1]
GT121 (2): SAMN04490189_1939 [SDD25583.1]; SAMN04490189_4751 [SDE22921.1]
GTnc (2): SAMN04490189_0816 [SDC88409.1]; SAMN04490189_5348 [SDE42451.1]
PL5 (1): SAMN04490189_1456 [SDD10206.1]
PL7 (1): SAMN04490189_2890 [SDD59740.1]
CE4 (1): SAMN04490189_0625 [SDC81870.1]
CE4+GH153 (1): SAMN04490189_2248 [SDD36338.1]
CE9 (1): SAMN04490189_1398 [SDD08255.1]
CE11 (1): SAMN04490189_3527 [SDD84168.1]
AA10 (1): SAMN04490189_0208 [SDC66209.1]
CBM48+GH13 (3): SAMN04490189_5602 [SDE50343.1]; SAMN04490189_5588 [SDE49923.1]; SAMN04490189_5592 [SDE50089.1]
CBM50 (5): SAMN04490189_5333 [SDE41839.1]; SAMN04490189_1270 [SDD03550.1]; SAMN04490189_1898 [SDD24176.1]; SAMN04490189_2400 [SDD42537.1]; SAMN04490189_2140 [SDD32830.1]

This is Pseudomonas koreensis BS3658.